Drug metabolism - cytochrome P450 in Actinomyces oricola
Subsystem of 206043.3 (emmamglass/ProbioticsAndWomensHealth), a genome-scale metabolic model of Actinomyces oricola. It holds 3 reactions and 3 genes.
The model file names no subsystems; reactions are grouped by the subsystem or pathway that their identifiers have in BiGG, VMH, KEGG or MetaCyc, so a group may be only a fragment of its pathway.
Gene identifiers with a prefix, such as blo:BL1090, appear to be sequence matches in KEGG and can belong to other species.

1. 2-phenyl-1,3-propanediol monocarbamate:NAD+ oxidoreductase, EC 1.1.1.1
   2-Phenyl-1,3-propanediol monocarbamate + NAD <=> 3-Carbamoyl-2-phenylpropionaldehyde + NADH + H+  (cytosol)
   Genes: blo:BL1090 or efd:EFD32_0104 or lpj:JDM1_0090

2. 4-hydroxy-5-phenyltetrahydro-1,3-oxazin-2-one:NAD+ oxidoreductase, EC 1.1.1.1
   4-Hydroxy-5-phenyltetrahydro-1,3-oxazin-2-one + NAD => 5-Phenyl-1,3-oxazinane-2,4-dione + NADH + H+  (cytosol)
   Genes: blo:BL1090 or efd:EFD32_0104 or lpj:JDM1_0090

3. alcophosphamide:NAD+ oxidoreductase, EC 1.1.1.1
   Aldophosphamide + NADH + H+ <=> Alcophosphamide + NAD  (cytosol)
   Genes: blo:BL1090 or efd:EFD32_0104 or lpj:JDM1_0090

Genes: blo:BL1090, efd:EFD32_0104, lpj:JDM1_0090